Glycine biosynthesis in Acidiphilium multivorum AIU301

Class: Amino-acid biosynthesis. Proteins placed by automatic annotation (unreviewed entries).

Sub-pathway: glycine from L-serine
Step 1 of 1: glycine hydroxymethyltransferase (EC 2.1.2.1). Genes: glyA (ACMV_23680, F0J1H2)
  (6R)-5,10-methylene-5,6,7,8-tetrahydrofolate + glycine + H2O = (6S)-5,6,7,8-tetrahydrofolate + L-serine [RHEA:15481]
